AGORA2 Escherichia hermannii NBRC 105704: Aminosugar metabolism
Organism: Escherichia hermannii NBRC 105704
14 reactions and 17 genes.

1. N-Acetylneuraminate lyase (ACNML), EC 4.1.3.3
   N-acetylneuraminate -> N-acetyl-D-mannosamine + Pyruvate  (cytosol)
   Genes: (g.24323.CDS.3008 or g.24323.CDS.3186) or (g.24323.CDS.3008 or g.24323.CDS.3186)

2. N-Acetyl-D-Mannosamine Kinase (AMANK), EC 2.7.1.60
   N-acetyl-D-mannosamine + ATP -> N-acetyl-D-mannosamine 6-phosphate(2-) + ADP + H+  (cytosol)
   Genes: g.24323.CDS.3410

3. N-acetylmannosamine 6-phosphate epimerase (AMANAPEr), EC 5.1.3.9
   N-acetyl-D-mannosamine 6-phosphate(2-) <-> N-acetyl-D-glucosamine 6-phosphate(2-)  (cytosol)
   Genes: g.24323.CDS.1959 or g.24323.CDS.3009

4. Phosphoacetylglucosamine Mutase (ACGAMPM), EC 5.4.2.3
   N-acetyl-D-glucosamine 6-phosphate(2-) <-> N-Acetyl-D-glucosamine 1-phosphate  (cytosol)
   Genes: g.24323.CDS.3824

5. UDP-N-Acetylglucosamine Diphosphorylase (UAGDP), EC 2.7.7.23
   N-Acetyl-D-glucosamine 1-phosphate + H+ + UTP -> Diphosphate + UDP-N-acetyl-alpha-D-glucosamine(2-)  (cytosol)
   Genes: 1115512.3.1985_5_4.peg

6. UDP-N-acetylglucosamine 2-epimerase (UAG2E), EC 5.1.3.14
   UDP-N-acetyl-alpha-D-glucosamine(2-) <-> UDP-N-acetyl-D-mannosamine  (cytosol)
   Genes: g.24323.CDS.3384

7. UDP-N-acetyl-D-glucosamine 2-epimerase (Hydrolysis) (UAG2EMA), EC 3.2.1.183, 5.1.3.14, 5.1.3.7
   H2O + UDP-N-acetyl-alpha-D-glucosamine(2-) <-> N-acetyl-D-mannosamine + H+ + UDP  (cytosol)
   Genes: g.24323.CDS.3384

8. UDP-N-Acetylglucosamine 4-Epimerase (UAG4E), EC 5.1.3.7
   UDP-N-acetyl-alpha-D-glucosamine(2-) <-> UDP-N-acetyl-D-galactosamine(2-)  (cytosol)
   Genes: g.24323.CDS.3322 or (g.24323.CDS.3322 or g.24323.CDS.1193)

9. UDP-N-acetylglucosamine acyltransferase (UAGAAT), EC 2.3.1.129
   (R)-3-Hydroxytetradecanoyl-[acyl-carrier protein] + UDP-N-acetyl-alpha-D-glucosamine(2-) <-> acyl carrier protein + UDP-3-O-(3-hydroxytetradecanoyl)-N-acetylglucosamine  (cytosol)
   Genes: g.24323.CDS.2311

10. UDP-N-acetylglucosamine 1-carboxyvinyltransferase (EC 2.5.1.7) (UAGCVT_r)
   Phosphoenolpyruvate + UDP-N-acetyl-alpha-D-glucosamine(2-) <-> phosphate + UDP-N-acetyl-3-O-(1-carboxyvinyl)-D-glucosamine  (cytosol)
   Genes: g.24323.CDS.1240

11. N-Acetylglucosamine-6-Phosphate Deacetylase (AGDC), EC 3.5.1.25
   N-acetyl-D-glucosamine 6-phosphate(2-) + H2O -> Acetate + D-Glucosamine 6-phosphate  (cytosol)
   Genes: g.24323.CDS.287 or g.24323.CDS.2616

12. Glucosamine-6-Phosphate Deaminase (G6PDA), EC 3.5.99.6
   D-Glucosamine 6-phosphate + H2O -> D-Fructose 6-phosphate + Ammonium  (cytosol)
   Genes: g.24323.CDS.2974

13. Glutamine-Fructose-6-Phosphate Transaminase (GF6PTA), EC 2.6.1.16
   D-Fructose 6-phosphate + L-glutamine -> D-Glucosamine 6-phosphate + L-glutamate  (cytosol)
   Genes: 1115512.3.1984.peg

14. CDPglucose 4,6-hydro-lyase (CDPGHL), EC 4.2.1.45
   CDPglucose -> CDP-4-dehydro-6-deoxy-D-glucose + H2O  (cytosol)
   Genes: g.24323.CDS.3253